Biotin metabolism in Pectobacterium wasabiae (strain WPP163)
Subsystem of Path2Models BMID000000141064, a genome-scale metabolic model of Pectobacterium wasabiae (strain WPP163). It holds 18 reactions and 17 genes.
The model assigns no subsystems; reactions are grouped by the KEGG pathway of their KEGG reaction, so a group may be only a fragment of its pathway. Arrows are two-way because the pipeline did not curate directions.

1. Biotinyl-5'-AMP:apo-[carboxylase] ligase (AMP-forming) (MNXR48741_i), EC 6.3.4.10, 6.3.4.11, 6.3.4.15, 6.3.4.9
   H(+) + AMP + Holo-[carboxylase] ⇌ biotinyl-5'-AMP + Apo-[carboxylase]  (intracellular)
   Genes: Pecwa_0201

2. biotin:CoA ligase (AMP-forming) (MNXR934_i), EC 6.2.1.11, 6.3.4.10, 6.3.4.11, 6.3.4.15, 6.3.4.9
   H(+) + ATP + biotin ⇌ diphosphate(3-) + biotinyl-5'-AMP  (intracellular)
   Genes: Pecwa_0201

3. 7,8-Diaminononanoate:carbon-dioxide cyclo-ligase (MNXR1455_i), EC 6.3.3.3
   3 H(+) + dethiobiotin(1-) + ADP + phosphate ⇌ 7,8-diaminononanoate cation + CO(2) + ATP  (intracellular)
   Genes: Pecwa_2346 or Pecwa_2961

4. 6-Carboxyhexanoyl-CoA:L-alanine C-carboxyhexanoyltransferase (decarboxylating) (MNXR733_i), EC 2.3.1.47
   H(+) + L-alanine zwitterion + pimeloyl-CoA(5-) ⇌ 8-amino-7-oxononanoic acid zwitterion + CoA + CO(2)  (intracellular)
   Genes: Pecwa_2963

5. S-Adenosyl-L-methionine:8-amino-7-oxononanoate aminotransferase (MNXR700_i), EC 2.6.1.62
   8-amino-7-oxononanoic acid zwitterion + S-adenosyl-L-methionine ⇌ 7,8-diaminononanoate cation + S-adenosyl-4-methylthio-2-oxobutanoate  (intracellular)
   Genes: Pecwa_2965

6. RXN-11484.c (MNXR61376_i), EC 2.3.1.47
   8-amino-7-oxononanoic acid zwitterion + CO(2) + holo-[acyl-carrier protein] ⇌ Pimelyl-[acyl-carrier protein] + L-alanine zwitterion  (intracellular)
   Genes: Pecwa_2963

7. pimelyl-[acyl-carrier protein] methyl ester hydrolase (MNXR9407_i), EC 3.1.1.85
   Pimelyl-[acyl-carrier protein] + methanol ⇌ Pimelyl-[acyl-carrier protein] methyl ester + H2O  (intracellular)
   Genes: Pecwa_4117

8. pimelyl-[acyl-carrier protein]-methyl-ester:NADP+ oxidoreductase (MNXR61374_i), EC 1.3.1.10
   H(+) + NADPH + Enoylpimeloyl-[acp] methyl ester ⇌ Pimelyl-[acyl-carrier protein] methyl ester + NADP(+)  (intracellular)
   Genes: Pecwa_2618

9. 3-hydroxyglutaryl-[acp]-methyl-ester:NADP+ oxidoreductase (MNXR61368_i), EC 1.1.1.100
   H(+) + NADPH + 3-Ketoglutaryl-[acp] methyl ester ⇌ NADP(+) + 3-Hydroxyglutaryl-[acp] methyl ester  (intracellular)
   Genes: Pecwa_2808 or Pecwa_4581

10. 3-hydroxyglutaryl-[acp]-methyl-ester hydro-lyase (MNXR61369_i), EC 4.2.1.59
   H2O + Enoylglutaryl-[acp] methyl ester ⇌ 3-Hydroxyglutaryl-[acp] methyl ester  (intracellular)
   Genes: Pecwa_3349

11. glutaryl-[acp]-methyl-ester:NADP+ oxidoreductase (MNXR61370_i), EC 1.3.1.10
   H(+) + NADPH + Enoylglutaryl-[acp] methyl ester ⇌ NADP(+) + Glutaryl-[acp] methyl ester  (intracellular)
   Genes: Pecwa_2618

12. glutaryl-[acp]-methyl-ester:malonyl-[acyl-carrier protein] C-acyltransferase (decarboxylating) (MNXR61371_i), EC 2.3.1.179, 2.3.1.41
   CO(2) + holo-[acyl-carrier protein] + 3-Ketopimeloyl-[acp] methyl ester ⇌ carboxyacetyl-[acyl-carrier protein] + Glutaryl-[acp] methyl ester  (intracellular)
   Genes: Pecwa_1459 or Pecwa_4579 or Pecwa_2806 or Pecwa_4582

13. S-adenosyl-L-methionine:malonyl-CoA O-methyltransferase (MNXR61181_i), EC 2.1.1.197
   H(+) + S-adenosyl-L-homocysteine + Malonyl-[acp] methyl ester ⇌ S-adenosyl-L-methionine + carboxyacetyl-[acyl-carrier protein]  (intracellular)
   Genes: Pecwa_2962

14. dethiobiotin:sulfur sulfurtransferase (MNXR59220_i), EC 2.8.1.6
   2 H(+) + dethiobiotin(1-) + 2 S-adenosyl-L-methionine + 2 e(-) + a sulfur acceptor ⇌ biotin + 2 5'-deoxyadenosine + 2 L-methionine zwitterion  (intracellular)
   Genes: Pecwa_2964

15. Biotin sulfoxide reductase (MNXR26768_i), EC 1.-.-.-
   H2O + biotin + NADP(+) ⇌ H(+) + biotinate sulfoxide + NADPH  (intracellular)
   Genes: Pecwa_3382

16. malonyl-[acyl-carrier protein]-methyl-ester:malonyl-[acyl-carrier protein] C-acyltransferase (MNXR61367_i), EC 2.3.1.179, 2.3.1.41
   CO(2) + holo-[acyl-carrier protein] + 3-Ketoglutaryl-[acp] methyl ester ⇌ carboxyacetyl-[acyl-carrier protein] + Malonyl-[acp] methyl ester  (intracellular)
   Genes: Pecwa_1459 or Pecwa_4579 or Pecwa_2806 or Pecwa_4582

17. 3-hydroxypimeloyl-[acp]-methyl-ester:NADP+ oxidoreductase (MNXR61372_i), EC 1.1.1.100
   H(+) + NADPH + 3-Ketopimeloyl-[acp] methyl ester ⇌ NADP(+) + 3-Hydroxypimeloyl-[acp] methyl ester  (intracellular)
   Genes: Pecwa_2808 or Pecwa_4581

18. 3-hydroxypimeloyl-[acp]-methyl-ester hydro-lyase (MNXR61373_i), EC 4.2.1.59
   H2O + Enoylpimeloyl-[acp] methyl ester ⇌ 3-Hydroxypimeloyl-[acp] methyl ester  (intracellular)
   Genes: Pecwa_3349

Genes: Pecwa_0201, Pecwa_2964, Pecwa_2346, Pecwa_2961, Pecwa_2965, Pecwa_2963, Pecwa_4117, Pecwa_2962, Pecwa_2808, Pecwa_4581, Pecwa_3349, Pecwa_2618, Pecwa_1459, Pecwa_4579, Pecwa_2806, Pecwa_4582, Pecwa_3382